# Carbapenem biosynthesis - Spathaspora passalidarum
KEGG pathway spaa00332
Organism: Spathaspora passalidarum (Eukaryotes > Fungi > Ascomycetes > Pichiomycetes)
Derived from the reference map by orthology, which does not show that the pathway is active here.
Class: Metabolism > Biosynthesis of other secondary metabolites

[Reactions]
L-Glutamate => L-Glutamyl 5-phosphate. ATP + L-Glutamate <=> ADP + L-Glutamyl 5-phosphate (R00239, EC 2.7.2.11). Catalysed by glutamate 5-kinase: SPAPADRAFT_59043.
L-Glutamyl 5-phosphate => L-Glutamate 5-semialdehyde. L-Glutamate 5-semialdehyde + Orthophosphate + NADP+ <=> L-Glutamyl 5-phosphate + NADPH + H+ (R03313, EC 1.2.1.41). Catalysed by glutamate-5-semialdehyde dehydrogenase: SPAPADRAFT_62440.
